MapMan bin: Multi-process regulation > Programmed Cell Death (PCD) system > vacuole-mediated cell death
Species: Trochodendron aralioides
Database: MapMan bin assignment (PLAZA 5.0)
Identifier: 27.2.4
Parent bin: Multi-process regulation > Programmed Cell Death (PCD) system
Child terms with annotated genes: Multi-process regulation > Programmed Cell Death (PCD) system > vacuole-mediated cell death > cysteine proteinase (VPE) (5); Multi-process regulation > Programmed Cell Death (PCD) system > vacuole-mediated cell death > metacaspase-like regulator (MCP1) (5); Multi-process regulation > Programmed Cell Death (PCD) system > vacuole-mediated cell death > metacaspase-like regulator (MCP2) (2); Multi-process regulation > Programmed Cell Death (PCD) system > vacuole-mediated cell death > cysteine protease (XCP) (2)

Multi-process regulation > Programmed Cell Death (PCD) system > vacuole-mediated cell death > cysteine proteinase (VPE) (5):
TAR624G0092 TAR497G0001 TAR374G1708 TAR383G0015 TAR624G0276

Multi-process regulation > Programmed Cell Death (PCD) system > vacuole-mediated cell death > metacaspase-like regulator (MCP1) (5):
TAR636G0239, TAR625G0157, TAR625G0924, TAR625G1029, TAR629G3110

Multi-process regulation > Programmed Cell Death (PCD) system > vacuole-mediated cell death > metacaspase-like regulator (MCP2) (2):
TAR623G1069, TAR626G0305

Multi-process regulation > Programmed Cell Death (PCD) system > vacuole-mediated cell death > cysteine protease (XCP) (2):
- TAR381G1282
- TAR625G0200
